Organism: Manihot esculenta
Source: MapMan bin assignment (MapMan store resource 540)

Genes assigned to this bin (2):
- LOC110612816 (AP-2 complex subunit alpha-1)
- LOC110626303 (AP-2 complex subunit alpha-1)

MapMan bin: Vesicle trafficking > multi-pathway trafficking regulation > clathrin coated vesicle (CCV) machinery > AP-2 cargo adaptor complex > large subunit alpha (AP2A)
Identifier: 22.5.1.3.1
Parent bin: Vesicle trafficking > multi-pathway trafficking regulation > clathrin coated vesicle (CCV) machinery > AP-2 cargo adaptor complex
